Biotin biosynthesis in Alkalicella caledoniensis LB2

Genome GCF_014467015.1 (Clostridia); 3 of 8 orthologous groups present.

- UbiE, Ubiquinone/menaquinone biosynthesis C-methylase UbiE/MenG (COG2226): HYG86_RS01785 (WP_213167257.1, 238 aa), HYG86_RS02780 (WP_213167426.1, 217 aa), HYG86_RS09870 (WP_213165417.1, 256 aa), HYG86_RS09960 (WP_213165430.1, 347 aa), HYG86_RS14325 (WP_213166265.1, 268 aa)
- BioF, 7-keto-8-aminopelargonate synthetase (COG0156; EC 2.3.1.47): HYG86_RS00970 (WP_213167113.1, 394 aa)
  6-carboxyhexanoyl-[ACP] + L-alanine + H(+) = (8S)-8-amino-7-oxononanoate + holo-[ACP] + CO2
- BirA2, Biotin-protein ligase (COG0340; EC 6.3.4.15): HYG86_RS06505 (WP_213168148.1, 193 aa), HYG86_RS06510 (WP_213168149.1, 146 aa)
  biotin + L-lysyl-[protein] + ATP = N(6)-biotinyl-L-lysyl-[protein] + AMP + diphosphate + H(+)
Not found in this genome: CypX (COG2124), BioW (COG1424), BioA (COG0161), BioD (COG0132), BioB (COG0502)
